Malonyl-CoA biosynthesis in Spirosoma montaniterrae

Class: Lipid metabolism. Proteins placed by automatic annotation (unreviewed entries).

Sub-pathway: malonyl-CoA from acetyl-CoA
Step 1 of 1: biotin carboxylase (EC 6.3.4.14). Genes: AWR27_22105 (A0A1P9X2D6)
  N(6)-biotinyl-L-lysyl-[protein] + hydrogencarbonate + ATP = N(6)-carboxybiotinyl-L-lysyl-[protein] + ADP + phosphate + H(+) [RHEA:13501]
Step 1 of 1: acetyl-CoA carboxytransferase (EC 2.1.3.15). Genes: accA (AWR27_08980, A0A1P9WVT6), accD (AWR27_22485, A0A1P9X2G7)
  N(6)-carboxybiotinyl-L-lysyl-[protein] + acetyl-CoA = N(6)-biotinyl-L-lysyl-[protein] + malonyl-CoA [RHEA:54728]

Not placed at a step:
Other members. Genes: AWR27_14450 (A0A1P9WYF0)
